Tryptophan metabolism - Streptomyces albus
KEGG pathway sals00380
Organism: Streptomyces albus (Prokaryotes > Bacteria > Actinomycetota > Streptomyces)
Projected from a reference pathway through KEGG orthologs, so not all of it need apply to this organism.
Class: Metabolism > Amino acid metabolism

Reactions:
L-Tryptophan => L-Formylkynurenine. L-Tryptophan + Oxygen <=> L-Formylkynurenine (R00678, EC 1.13.11.11). Catalysed by tryptophan 2,3-dioxygenase: SLNWT_3137.
3-Hydroxy-L-kynurenine => 3-Hydroxyanthranilate. 3-Hydroxy-L-kynurenine + H2O <=> 3-Hydroxyanthranilate + L-Alanine (R02668, EC 3.7.1.3). Catalysed by kynureninase: SLNWT_3136.
2-Amino-3-carboxymuconate semialdehyde => 2-Aminomuconate semialdehyde. 2-Amino-3-carboxymuconate semialdehyde <=> 2-Aminomuconate semialdehyde + CO2 (R04323, EC 4.1.1.45). Catalysed by aminocarboxymuconate-semialdehyde decarboxylase: SLNWT_6911.
2-Aminophenol => 2-Aminophenoxazin-3-one. 4 2-Aminophenol + 3 Oxygen <=> 2 2-Aminophenoxazin-3-one + 6 H2O (R00074, EC 1.10.3.4). Catalysed by o-aminophenol oxidase: SLNWT_0196.
3-Hydroxyanthranilate => Cinnavalininate. 2 3-Hydroxyanthranilate + 4 Oxygen <=> Cinnavalininate + 2 Superoxide + 2 Hydrogen peroxide + 2 H+ (R02670, EC 1.11.1.21, 1.11.1.6). Catalysed by catalase: SLNWT_0316, SLNWT_2088, SLNWT_2319; catalase-peroxidase: SLNWT_3316.
Indole-3-acetaldehyde => Indole-3-acetate. Indole-3-acetaldehyde + NAD+ + H2O <=> Indole-3-acetate + NADH + H+ (R02678, EC 1.2.1.3). Catalysed by aldehyde dehydrogenase (NAD+): SLNWT_0047, SLNWT_2924, SLNWT_4834, SLNWT_6185, SLNWT_6891.
(Indol-3-yl)acetamide => Indole-3-acetate. (Indol-3-yl)acetamide + H2O <=> Indole-3-acetate + Ammonia (R03096, EC 3.5.1.4). Catalysed by amidase: SLNWT_0423, SLNWT_1200.
3-Indoleacetonitrile => Indole-3-acetate. 3-Indoleacetonitrile + 2 H2O <=> Indole-3-acetate + Ammonia (R03093, EC 3.5.5.1). Catalysed by nitrilase: SLNWT_4233.
L-Formylkynurenine => Formylanthranilate. L-Formylkynurenine + H2O <=> Formylanthranilate + L-Alanine (R03936, EC 3.7.1.3). Catalysed by kynureninase: SLNWT_3136.
L-Kynurenine => Anthranilate. L-Kynurenine + H2O <=> Anthranilate + L-Alanine (R00987, EC 3.7.1.3). Catalysed by kynureninase: SLNWT_3136.
2-Oxoadipate => Glutaryl-CoA. 2-Oxoadipate + CoA + NAD+ <=> Glutaryl-CoA + CO2 + NADH + H+ (R01933, EC 1.2.1.-). Catalysed by dihydrolipoyl dehydrogenase: SLNWT_5161, SLNWT_5702.
Glutaryl-CoA => Crotonoyl-CoA. Glutaryl-CoA + Electron-transferring flavoprotein <=> Crotonoyl-CoA + Reduced electron-transferring flavoprotein + CO2 (R02488, EC 1.3.8.6). Catalysed by glutaryl-CoA dehydrogenase: SLNWT_6133.
Crotonoyl-CoA => (S)-3-Hydroxybutanoyl-CoA. (S)-3-Hydroxybutanoyl-CoA <=> Crotonoyl-CoA + H2O (R03026, EC 4.2.1.17). Catalysed by enoyl-CoA hydratase: SLNWT_1815, SLNWT_6769; 3-hydroxyacyl-CoA dehydrogenase / enoyl-CoA hydratase / 3-hydroxybutyryl-CoA epimerase: SLNWT_0400.
(S)-3-Hydroxybutanoyl-CoA => Acetoacetyl-CoA. (S)-3-Hydroxybutanoyl-CoA + NAD+ <=> Acetoacetyl-CoA + NADH + H+ (R01975, EC 1.1.1.35). Catalysed by 3-hydroxyacyl-CoA dehydrogenase / enoyl-CoA hydratase / 3-hydroxybutyryl-CoA epimerase: SLNWT_0400.
Acetoacetyl-CoA => Acetyl-CoA. 2 Acetyl-CoA <=> CoA + Acetoacetyl-CoA (R00238, EC 2.3.1.9). Catalysed by acetyl-CoA C-acetyltransferase: SLNWT_0069, SLNWT_0071, SLNWT_0402, SLNWT_1887, SLNWT_2623, SLNWT_2728, SLNWT_6926.
5-Hydroxyindoleacetaldehyde => 5-Hydroxyindoleacetate. 5-Hydroxyindoleacetaldehyde + NAD+ + H2O <=> 5-Hydroxyindoleacetate + H+ + NADH (R04903, EC 1.2.1.3). Catalysed by aldehyde dehydrogenase (NAD+): SLNWT_0047, SLNWT_2924, SLNWT_4834, SLNWT_6185, SLNWT_6891.
